One subsystem of EMBL GEMs Gordonia paraffinivorans NBRC 108238, a genome-scale metabolic model of Gordonia paraffinivorans NBRC 108238: 6 reactions.
The model file names no subsystems; reactions are grouped by the subsystem or pathway that their identifiers have in BiGG, VMH, KEGG or MetaCyc, so a group may be only a fragment of its pathway.

- Benzyl alcohol [periplasm] <-> Benzyl alcohol [extracellular space]. Benzyl alcohol transport via diffusion (extraorganism to periplasm), no gene assigned.
- Dodecanoate (n-C12:0) [extracellular space] -> Dodecanoate (n-C12:0) [periplasm]. Fatty acid (dodecanoate) transport via facilitated irreversible diffusion (extracellular to periplasm), no gene assigned.
- Hexadecenoate (n-C16:1) [extracellular space] -> Hexadecenoate (n-C16:1) [periplasm]. Hexadecenoate transport via facilitated irreversible diffusion (extracellular to periplasm), no gene assigned.
- 4-Hydroxyphenylacetate [extracellular space] <-> 4-Hydroxyphenylacetate [periplasm]. 4-hydroxyphenylacetate transport via diffusion (extracellular to periplasm), no gene assigned.
- Octadecenoate (n-C18:1) [extracellular space] -> Octadecenoate (n-C18:1) [periplasm]. Octadecenoate (n-C18:1) transport via facilitated irreversible diffusion (extracellular to periplasm), no gene assigned.
- Protoheme [periplasm] -> Protoheme [extracellular space]. Protoheme transport irreversible out via diffusion (periplasm to extracellular), no gene assigned.

Subsystem: Transport, Outer Membrane